Organism: Halopseudomonas phragmitis. Proteins placed by automatic annotation (unreviewed entries).

Sub-pathway: IMP from 5-formamido-1-(5-phospho-D-ribosyl)imidazole-4-carboxamide
Step 1 of 1: IMP cyclohydrolase (EC 3.5.4.10); phosphoribosylaminoimidazolecarboxamide formyltransferase (EC 2.1.2.3). Genes: purH (BVH74_08995, A0A1V0B4N4)
  IMP + H2O = 5-formamido-1-(5-phospho-D-ribosyl)imidazole-4-carboxamide [RHEA:18445]
  (6R)-10-formyltetrahydrofolate + 5-amino-1-(5-phospho-beta-D-ribosyl)imidazole-4-carboxamide = 5-formamido-1-(5-phospho-D-ribosyl)imidazole-4-carboxamide + (6S)-5,6,7,8-tetrahydrofolate [RHEA:22192]

Sub-pathway: N(1)-(5-phospho-D-ribosyl)glycinamide from 5-phospho-alpha-D-ribose 1-diphosphate
Step 1 of 2: amidophosphoribosyltransferase (EC 2.4.2.14). Genes: purF (BVH74_14680, A0A1V0B7P4)
  5-phospho-beta-D-ribosylamine + L-glutamate + diphosphate = 5-phospho-alpha-D-ribose 1-diphosphate + L-glutamine + H2O [RHEA:14905]
Step 2 of 2: phosphoribosylamine--glycine ligase (EC 6.3.4.13). Genes: purD (BVH74_08990, A0A1V0B512)
  5-phospho-beta-D-ribosylamine + glycine + ATP = N(1)-(5-phospho-beta-D-ribosyl)glycinamide + ADP + phosphate + H(+) [RHEA:17453]

Sub-pathway: N(2)-formyl-N(1)-(5-phospho-D-ribosyl)glycinamide from N(1)-(5-phospho-D-ribosyl)glycinamide (10-formyl THF route)
Step 1 of 1: phosphoribosylglycinamide formyltransferase 1 (EC 2.1.2.2). Genes: purN (BVH74_09895, A0A1V0B5H4)
  N(1)-(5-phospho-beta-D-ribosyl)glycinamide + (6R)-10-formyltetrahydrofolate = N(2)-formyl-N(1)-(5-phospho-beta-D-ribosyl)glycinamide + (6S)-5,6,7,8-tetrahydrofolate + H(+) [RHEA:15053]

Sub-pathway: N(2)-formyl-N(1)-(5-phospho-D-ribosyl)glycinamide from N(1)-(5-phospho-D-ribosyl)glycinamide (formate route)
Step 1 of 1: phosphoribosylglycinamide formyltransferase 2 (EC 6.3.1.21). Genes: purT (BVH74_00805, A0A1V0B0U4)
  N(1)-(5-phospho-beta-D-ribosyl)glycinamide + formate + ATP = N(2)-formyl-N(1)-(5-phospho-beta-D-ribosyl)glycinamide + ADP + phosphate + H(+) [RHEA:24829]

Sub-pathway: 5-amino-1-(5-phospho-D-ribosyl)imidazole from N(2)-formyl-N(1)-(5-phospho-D-ribosyl)glycinamide
Step 1 of 2: phosphoribosylformylglycinamidine synthase (EC 6.3.5.3). Genes: purL (BVH74_00950, A0A1V0B9S7)
  N(2)-formyl-N(1)-(5-phospho-beta-D-ribosyl)glycinamide + L-glutamine + ATP + H2O = 2-formamido-N(1)-(5-O-phospho-beta-D-ribosyl)acetamidine + L-glutamate + ADP + phosphate + H(+) [RHEA:17129]
Step 2 of 2: phosphoribosylformylglycinamidine cyclo-ligase (EC 6.3.3.1). Genes: purM (BVH74_09900, A0A1V0B558)
  2-formamido-N(1)-(5-O-phospho-beta-D-ribosyl)acetamidine + ATP = 5-amino-1-(5-phospho-beta-D-ribosyl)imidazole + ADP + phosphate + H(+) [RHEA:23032]

Sub-pathway: 5-amino-1-(5-phospho-D-ribosyl)imidazole-4-carboxylate from 5-amino-1-(5-phospho-D-ribosyl)imidazole (N5-CAIR route)
Step 1 of 2: 5-(carboxyamino)imidazole ribonucleotide synthase (EC 6.3.4.18). Genes: purK (BVH74_04870, A0A1V0B2G8)
  5-amino-1-(5-phospho-beta-D-ribosyl)imidazole + hydrogencarbonate + ATP = 5-carboxyamino-1-(5-phospho-D-ribosyl)imidazole + ADP + phosphate + 2 H(+) [RHEA:19317]
Step 2 of 2: 5-(carboxyamino)imidazole ribonucleotide mutase (EC 5.4.99.18). Genes: purE (BVH74_04875, A0A1V0B2H0)
  5-carboxyamino-1-(5-phospho-D-ribosyl)imidazole + H(+) = 5-amino-1-(5-phospho-D-ribosyl)imidazole-4-carboxylate [RHEA:13193]

Sub-pathway: 5-amino-1-(5-phospho-D-ribosyl)imidazole-4-carboxamide from 5-amino-1-(5-phospho-D-ribosyl)imidazole-4-carboxylate
Step 1 of 2: phosphoribosylaminoimidazolesuccinocarboxamide synthase (EC 6.3.2.6). Genes: purC (BVH74_10100, A0A1V0B592)
  5-amino-1-(5-phospho-D-ribosyl)imidazole-4-carboxylate + L-aspartate + ATP = (2S)-2-[5-amino-1-(5-phospho-beta-D-ribosyl)imidazole-4-carboxamido]succinate + ADP + phosphate + 2 H(+) [RHEA:22628]
Step 2 of 2: adenylosuccinate lyase (EC 4.3.2.2). Genes: BVH74_14065 (A0A1V0B7C0)
  (2S)-2-[5-amino-1-(5-phospho-beta-D-ribosyl)imidazole-4-carboxamido]succinate = 5-amino-1-(5-phospho-beta-D-ribosyl)imidazole-4-carboxamide + fumarate [RHEA:23920]
  N(6)-(1,2-dicarboxyethyl)-AMP = fumarate + AMP [RHEA:16853]

Sub-pathway: formate from 10-formyl-5,6,7,8-tetrahydrofolate
Step 1 of 1: formyltetrahydrofolate deformylase (EC 3.5.1.10). Genes: purU (BVH74_01835, A0A1V0B0V2), purU (BVH74_10510, A0A1V0B5E2)
  (6R)-10-formyltetrahydrofolate + H2O = (6S)-5,6,7,8-tetrahydrofolate + formate + H(+) [RHEA:19833]

Pathway: IMP biosynthesis via de novo pathway (purine metabolism) in Halopseudomonas phragmitis.
